Pathway: Alcoholic liver disease - Saimiri boliviensis boliviensis (Bolivian squirrel monkey)
KEGG pathway sbq04936
Organism: Saimiri boliviensis boliviensis (Bolivian squirrel monkey) (Eukaryotes > Animals > Mammals > Primates)
The steps and any description are KEGG's general ones. This genome's genes are matched to them by orthology.
Class: Human Diseases > Endocrine and metabolic disease

Alcoholic liver disease (ALD) refers to the damages to the liver and its functions due to alcohol overconsumption. It ranges from simple steatosis to steatohepatitis, cirrhosis, and even hepatocellular carcinoma. Alcohol consumption promotes liver inflammation by increasing the translocation of gut-derived endotoxins to the portal circulation and activating Kupffer cells to produce TNF-alpha through the LPS/Toll like receptor (TLR) 4 pathways. TNF-alpha induces hepatocellular damage. When alcohol intake is chronic and heavy, steatosis is caused via generation of acetaldehyde, reactive oxygen species (ROS) and ER stress. ROS inhibits key hepatic transcriptional regulators such as AMP-activated kinase (AMPK) and peroxisome proliferator-activated receptor alpha (PPAR-alpha), which are responsible for fatty acid oxidation and export via ACC and CPT-1. The blockade of AMPK also leads to overexpression of SREBP-1, resulting in an increase of de novo lipogenesis. Moreover, excessive intracellular ROS production induced by ethanol and its metabolite have a critical role in ethanol-induced apoptosis, which may be the critical process in the exacerbation of ALD. It is inferred that the apoptotic signal derived from ROS that was produced by NOX, is mainly transduced through the JNK and p38 MAPK pathways.

## Interactions and regulation (reference wiring, genes placed by orthology)
  C2 activates C3.
  C3 activates C3AR1.
  C3AR1 indirectly activates NFKB1/RELA.
  NFKB1/RELA has lost its interaction with NFKBIA.
  NFKB1/RELA induces expression of TNF, IL1B, IL6, IL12A/IL12B and CXCL8.
  C4A activates C3.
  C5 activates C5AR1.
  C5AR1 indirectly activates NFKB1/RELA.
  CD14 activates TLR4.
  TLR4 activates the complex of MYD88 + TIRAP.
  Ethanol activates C1QA/C1QB/C1QC.
  Ethanol indirectly activates IL17A.
  IL17A activates the complex of 101032520 [IL17RA] + IL17RC.
  The complex of 101032520 [IL17RA] + IL17RC indirectly activates NFKBIA.
  The complex of LY96 + TLR4 activates TICAM1.
  TICAM1 activates the complex of TRAF3 + TRAF6.
  MYD88 activates the complex of IRAK1 + IRAK4.
  The complex of IRAK1 + IRAK4 activates TRAF6.
  TRAF6 activates the complex of MAP3K7 + TAB1 + TAB2.
  The complex of MAP3K7 + TAB1 + TAB2 activates CHUK/IKBKB/IKBKG by phosphorylation.
  CHUK/IKBKB/IKBKG phosphorylates NFKBIA.
  TRAF3 activates the complex of TBK1 + IKBKE.
  The complex of TBK1 + IKBKE activates IRF3 by phosphorylation.
  IRF3 induces expression of IFNA13 group (IFNA13, IFNA21, 101032308 [IFNA], 101032622 [IFNA], 104649849 [IFNA], 101034105 [IFNA], 101034416 [IFNA]) and IFNB1.
  NFKB1/RELA induces expression of 101048540 [CXCL1_2_3].
  FASLG activates FAS.
  FAS activates FADD.
  FADD activates CASP8.
  CASP8 activates CASP3.
  TNF activates TNFRSF1A.
  TNFRSF1A activates the complex of FADD + TRADD and the complex of RIPK1 + TRADD.
  TNFRSF1A indirectly activates SREBF1.
  The complex of FADD + TRADD activates CASP8.
  The complex of RIPK1 + TRADD activates the complex of MAP3K7 + TAB3 + TAB2.
  The complex of MAP3K7 + TAB3 + TAB2 activates CHUK/IKBKB/IKBKG by phosphorylation.
  SREBF1 indirectly activates SREBF1.
  SREBF1 induces expression of FASN, ACACA, SCD/SCD5 and LPIN2/LPIN3/LPIN1.
  TRA2A/TRA2B activates LPIN2/LPIN3/LPIN1.
  LPIN2/LPIN3/LPIN1 activates the complex of PPARA + PPARGC1A.
  LPIN2/LPIN3/LPIN1 inhibits SREBF1.
  The complex of PPARA + PPARGC1A induces expression of CPT1A, ACADVL, ACADM, ACOX1/ACOX3 and FABP1.
  ADIPOQ activates ADIPOR1/ADIPOR2/101027864 [ADIPOR].
  ADIPOR1/ADIPOR2/101027864 [ADIPOR] indirectly activates Calcium cation.
  Calcium cation activates CAMKK2.
  CAMKK2 activates PRKAA1 group (PRKAA1, PRKAA2, PRKAB1, PRKAB2, PRKAG3, PRKAG1, PRKAG2) by phosphorylation.
  PRKAA1 group activates PPARGC1A and MLYCD by phosphorylation.
  PRKAA1 group inhibits ACACB and ACACA by phosphorylation.
  PRKAA1 group activates NAD+.
  PRKAA1 group indirectly inhibits SREBF1.
  NAD+ activates SIRT1.
  Ethanol indirectly inhibits ADIPOR1/ADIPOR2/101027864 [ADIPOR] and PRKAA1 group.
  Ethanol activates NOX4.
  NOX4 activates Reactive oxygen species.
  Reactive oxygen species inhibits AKT1/AKT3/AKT2.
  Reactive oxygen species activates MAP3K5, MAP2K3/MAP2K6 and MAP3K14.
  MAP3K5 activates MAP2K4/MAP2K7.
  MAP2K4/MAP2K7 activates MAPK8/MAPK9/MAPK10 by phosphorylation.
  AKT1/AKT3/AKT2 activates CTNNB1 by phosphorylation.
  AKT1/AKT3/AKT2 inhibits GSK3B by phosphorylation.
  GSK3B inhibits CTNNB1 by phosphorylation.
  CTNNB1 activates TCF7 group (TCF7, TCF7L1, TCF7L2, LEF1).
  TCF7 group induces expression of CCND1.
  MAP2K3/MAP2K6 activates MAPK14 group (MAPK14, MAPK13, MAPK12, MAPK11).
  MAP3K14 activates CHUK/IKBKB/IKBKG.
  NFKBIA has lost its interaction with RELA/NFKB1.
  Acetaldehyde indirectly inhibits PRKAA1 group.
  Malonyl-CoA inhibits CPT1A/CPT1B/CPT1C.
  Reactive oxygen species indirectly inhibits PRKAA1 group.

## Genes
  C1QA (101048882): complement C1q subcomponent subunit A [K03986]
  C1QB (101049399): complement C1q subcomponent subunit B [K03987]
  C1QC (101048354): complement C1q subcomponent subunit C [K03988]
  C2 (104650316): complement C2 [K01332; EC 3.4.21.43]
  C4A (101045782): complement C4-A [K03989]
  C3 (101044671): complement C3 [K03990]
  C3AR1 (101038526): C3a anaphylatoxin chemotactic receptor [K04009]
  C5 (101040214): complement C5 [K03994]
  C5AR1 (101034910): C5a anaphylatoxin chemotactic receptor 1 [K04010]
  LBP (101030238): lipopolysaccharide-binding protein [K05399]
  CD14 (101051835): monocyte differentiation antigen CD14 [K04391]
  LY96 (101051784): lymphocyte antigen 96 [K05400]
  TLR4 (101043935): toll-like receptor 4 isoform X1 [K10160]
  TIRAP (101038715): toll/interleukin-1 receptor domain-containing adapter protein isoform X1 [K05403]
  MYD88 (101052794): myeloid differentiation primary response protein MyD88 [K04729]
  IRAK4 (101029005): interleukin-1 receptor-associated kinase 4 isoform X1 [K04733; EC 2.7.11.1]
  IRAK1 (101052342): interleukin-1 receptor-associated kinase 1 [K04730; EC 2.7.11.1]
  TRAF6 (101033308): TNF receptor-associated factor 6 isoform X1 [K03175; EC 2.3.2.27]
  TAB1 (101041553): TGF-beta-activated kinase 1 and MAP3K7-binding protein 1 isoform X3 [K04403]
  TAB2 (101040230): TGF-beta-activated kinase 1 and MAP3K7-binding protein 2 [K04404]
  MAP3K7 (101045636): mitogen-activated protein kinase kinase kinase 7 isoform X1 [K04427; EC 2.7.11.25]
  CHUK (101044006): inhibitor of nuclear factor kappa-B kinase subunit alpha [K04467; EC 2.7.11.10]
  IKBKB (101052971): inhibitor of nuclear factor kappa-B kinase subunit beta [K07209; EC 2.7.11.10]
  IKBKG (101043425): NF-kappa-B essential modulator isoform X1 [K07210]
  NFKBIA (101048714): NF-kappa-B inhibitor alpha [K04734]
  RELA (101035406): transcription factor p65 [K04735]
  NFKB1 (101035787): nuclear factor NF-kappa-B p105 subunit isoform X1 [K02580]
  TNF (101031357): tumor necrosis factor isoform X2 [K03156]
  IL1B (101033664): interleukin-1 beta [K04519]
  IL6 (101034757): interleukin-6 [K05405]
  IL12A (101044358): interleukin-12 subunit alpha [K05406]
  IL12B (101049311): interleukin-12 subunit beta [K05425]
  CXCL8 (101049298): interleukin-8 [K10030]
  TICAM1 (101041287): TIR domain-containing adapter molecule 1 [K05842]
  TRAF3 (101043245): TNF receptor-associated factor 3 [K03174]
  IKBKE (101027871): inhibitor of nuclear factor kappa-B kinase subunit epsilon isoform X1 [K07211; EC 2.7.11.10]
  TBK1 (101053608): serine/threonine-protein kinase TBK1 [K05410; EC 2.7.11.10]
  IRF3 (101033122): interferon regulatory factor 3 isoform X1 [K05411]
  101032308: interferon alpha-8-like [K05414]
  101032622: interferon alpha-2-like [K05414]
  IFNA13 (101032943): interferon alpha-1/13 [K05414]
  104649849: interferon alpha-5-like [K05414]
  101034105: interferon alpha-8-like [K05414]
  101034416: interferon alpha-5-like [K05414]
  IFNA21 (101034728): interferon alpha-21 [K05414]
  IFNB1 (101035681): interferon beta [K05415]
  IL17A (101034483): interleukin-17A [K05489]
  101032520: interleukin-17 receptor A [K05164]
  IL17RC (101036398): interleukin-17 receptor C isoform X2 [K05166]
  101048540: C-X-C motif chemokine 2 [K05505]
  FASLG (101035660): tumor necrosis factor ligand superfamily member 6 isoform X1 [K04389]
  FAS (101035635): tumor necrosis factor receptor superfamily member 6 [K04390]
  FADD (101046905): FAS-associated death domain protein [K02373]
  TNFRSF1A (104649955): tumor necrosis factor receptor superfamily member 1A isoform X1 [K03158]
  TRADD (101050794): tumor necrosis factor receptor type 1-associated DEATH domain protein isoform X1 [K03171]
  CASP8 (101053601): caspase-8 isoform X1 [K04398; EC 3.4.22.61]
  CASP3 (101029697): caspase-3 isoform X1 [K02187; EC 3.4.22.56]
  RIPK1 (101047042): receptor-interacting serine/threonine-protein kinase 1 isoform X1 [K02861; EC 2.7.11.1]
  TAB3 (101029958): TGF-beta-activated kinase 1 and MAP3K7-binding protein 3 isoform X1 [K12793]
  SREBF1 (101029259): sterol regulatory element-binding protein 1 isoform X1 [K07197]
  FASN (101045175): fatty acid synthase [K00665; EC 2.3.1.85]
  ACACA (101031989): acetyl-CoA carboxylase 1 isoform X1 [K11262; EC 6.4.1.2, 6.3.4.14, 2.1.3.15]
  SCD (101042428): acyl-CoA desaturase [K00507; EC 1.14.19.1]
  SCD5 (101037223): stearoyl-CoA desaturase 5 [K00507; EC 1.14.19.1]
  LPIN2 (101032277): phosphatidate phosphatase LPIN2 isoform X1 [K15728; EC 3.1.3.4]
  LPIN3 (101035510): phosphatidate phosphatase LPIN3 isoform X1 [K15728; EC 3.1.3.4]
  LPIN1 (101043637): phosphatidate phosphatase LPIN1 isoform X1 [K15728; EC 3.1.3.4]
  SIRT1 (101029573): NAD-dependent protein deacetylase sirtuin-1 isoform X1 [K11411; EC 2.3.1.286]
  TRA2A (101039308): transformer-2 protein homolog alpha isoform X1 [K12897]
  TRA2B (101052566): transformer-2 protein homolog beta isoform X1 [K12897]
  ADIPOQ (101031769): adiponectin [K07296]
  ADIPOR1 (101030372): adiponectin receptor protein 1 [K07297]
  ADIPOR2 (101039398): adiponectin receptor protein 2 [K07297]
  101027864: adiponectin receptor [K07297]
  CAMKK2 (101046431): calcium/calmodulin-dependent protein kinase kinase 2 isoform X1 [K07359; EC 2.7.11.17]
  PRKAA1 (101030830): 5'-AMP-activated protein kinase catalytic subunit alpha-1 isoform X2 [K07198; EC 2.7.11.31]
  PRKAA2 (101033212): 5'-AMP-activated protein kinase catalytic subunit alpha-2 [K07198; EC 2.7.11.31]
  PRKAB1 (101029046): 5'-AMP-activated protein kinase subunit beta-1 [K07199]
  PRKAB2 (101051388): 5'-AMP-activated protein kinase subunit beta-2 [K07199]
  PRKAG3 (101028682): 5'-AMP-activated protein kinase subunit gamma-3 isoform X1 [K07200]
  PRKAG1 (101044457): 5'-AMP-activated protein kinase subunit gamma-1 [K07200]
  PRKAG2 (101042380): 5'-AMP-activated protein kinase subunit gamma-2 [K07200]
  FOXO1 (101053657): forkhead box protein O1 [K07201]
  FOXO3 (101039948): forkhead box protein O3 [K09408]
  PPARGC1A (101046514): peroxisome proliferator-activated receptor gamma coactivator 1-alpha isoform X2 [K07202]
  PPARA (101032215): peroxisome proliferator-activated receptor alpha [K07294]
  CPT1A (101044692): carnitine O-palmitoyltransferase 1, liver isoform [K08765; EC 2.3.1.21]
  ACADVL (101028298): very long-chain specific acyl-CoA dehydrogenase, mitochondrial isoform X3 [K09479; EC 1.3.8.9]
  ACADM (101048274): medium-chain specific acyl-CoA dehydrogenase, mitochondrial [K00249; EC 1.3.8.7]
  ACOX1 (101036109): peroxisomal acyl-coenzyme A oxidase 1 isoform X1 [K00232; EC 1.3.3.6]
  ACOX3 (101029701): peroxisomal acyl-coenzyme A oxidase 3 [K00232; EC 1.3.3.6]
  FABP1 (101042765): fatty acid-binding protein, liver [K08750]
  101040678: alcohol dehydrogenase 1/7 [K13951; EC 1.1.1.1]
  ADH7 (101039480): alcohol dehydrogenase class 4 mu/sigma chain isoform X1 [K13951; EC 1.1.1.1]
  101040034: alcohol dehydrogenase 1/7 [K13951; EC 1.1.1.1]
  101041004: alcohol dehydrogenase 1/7 [K13951; EC 1.1.1.1]
  101040360: alcohol dehydrogenase 1/7 [K13951; EC 1.1.1.1]
  ADH4 (101042278): alcohol dehydrogenase 4 [K13980; EC 1.1.1.1]
  ADH5 (101042901): alcohol dehydrogenase class-3 [K00121; EC 1.1.1.284, 1.1.1.1]
  ALDH1B1 (101051338): aldehyde dehydrogenase X, mitochondrial [K00128; EC 1.2.1.3]
  ALDH3A2 (101052360): fatty aldehyde dehydrogenase isoform X2 [K00128; EC 1.2.1.3]
  ALDH2 (101047165): aldehyde dehydrogenase, mitochondrial [K00128; EC 1.2.1.3]
  ALDH16A1 (101041297): aldehyde dehydrogenase family 16 member A1 isoform X1 [K00128; EC 1.2.1.3]
  ALDH7A1 (101045920): alpha-aminoadipic semialdehyde dehydrogenase [K14085; EC 1.2.1.31, 1.2.1.8, 1.2.1.3]
  ALDH9A1 (101041228): 4-trimethylaminobutyraldehyde dehydrogenase [K00149; EC 1.2.1.47, 1.2.1.3]
  101046377: cytochrome P450 2E1 [K07415; EC 1.14.14.-]
  ACACB (101037726): acetyl-CoA carboxylase 2 [K01946; EC 6.4.1.2, 6.3.4.14, 2.1.3.15]
  MLYCD (104650560): malonyl-CoA decarboxylase, mitochondrial [K01578; EC 4.1.1.9]
  CPT1B (101045068): carnitine O-palmitoyltransferase 1, muscle isoform isoform X1 [K19523; EC 2.3.1.21]
  CPT1C (101043828): carnitine O-palmitoyltransferase 1, brain isoform [K19524; EC 2.3.1.21]
  NOX4 (101043985): NADPH oxidase 4 isoform X1 [K21423; EC 1.6.3.-]
  AKT1 (101034861): RAC-alpha serine/threonine-protein kinase [K04456; EC 2.7.11.1]
  AKT3 (101045714): RAC-gamma serine/threonine-protein kinase isoform X1 [K04456; EC 2.7.11.1]
  AKT2 (101040766): RAC-beta serine/threonine-protein kinase isoform X1 [K04456; EC 2.7.11.1]
  GSK3B (101051107): glycogen synthase kinase-3 beta isoform X2 [K03083; EC 2.7.11.26]
  CTNNB1 (101043327): catenin beta-1 isoform X1 [K02105]
  TCF7 (101029076): LOW QUALITY PROTEIN: transcription factor 7 [K02620]
  TCF7L1 (101033762): transcription factor 7-like 1 [K04490]
  TCF7L2 (101037011): transcription factor 7-like 2 [K04491]
  LEF1 (101047688): lymphoid enhancer-binding factor 1 isoform X1 [K04492]
  CCND1 (101047858): G1/S-specific cyclin-D1 isoform X1 [K04503]
  MAP3K5 (101034123): mitogen-activated protein kinase kinase kinase 5 [K04426; EC 2.7.11.25]
  MAP2K4 (101037589): dual specificity mitogen-activated protein kinase kinase 4 [K04430; EC 2.7.12.2]
  MAP2K7 (101047840): dual specificity mitogen-activated protein kinase kinase 7 isoform X1 [K04431; EC 2.7.12.2]
  MAPK8 (101039160): mitogen-activated protein kinase 8 isoform X1 [K04440; EC 2.7.11.24]
  MAPK9 (101027742): mitogen-activated protein kinase 9 isoform X4 [K04440; EC 2.7.11.24]
  MAPK10 (101048066): mitogen-activated protein kinase 10 isoform X1 [K04440; EC 2.7.11.24]
  MAP2K3 (101034633): dual specificity mitogen-activated protein kinase kinase 3 isoform X2 [K04432; EC 2.7.12.2]
  MAP2K6 (101030219): dual specificity mitogen-activated protein kinase kinase 6 isoform X1 [K04433; EC 2.7.12.2]
  MAPK14 (101037444): mitogen-activated protein kinase 14 isoform X1 [K04441; EC 2.7.11.24]
  MAPK13 (101044137): mitogen-activated protein kinase 13 [K04441; EC 2.7.11.24]
  MAPK12 (101040899): mitogen-activated protein kinase 12 isoform X1 [K04441; EC 2.7.11.24]
  MAPK11 (101052690): mitogen-activated protein kinase 11 [K04441; EC 2.7.11.24]
  MAP3K14 (101044826): mitogen-activated protein kinase kinase kinase 14 [K04466; EC 2.7.11.25]

## Compounds on the reference map, across all species
NAD+; NADPH; NADP+; Acetyl-CoA; Acetate; Acyl-CoA; Calcium cation; Malonyl-CoA; Acetaldehyde; Ethanol; Reactive oxygen species

## Related pathways
  Fatty acid biosynthesis; Fatty acid degradation; Biosynthesis of unsaturated fatty acids; Spliceosome; MAPK signaling pathway; NF-kappa B signaling pathway; AMPK signaling pathway; Apoptosis; Wnt signaling pathway; Complement and coagulation cascades; Toll-like receptor signaling pathway; IL-17 signaling pathway; TNF signaling pathway; Adipocytokine signaling pathway; Alcoholism; Hepatocellular carcinoma
